A KEGG organism pathway
Organism: Ciconia boyciana (Oriental stork) (Eukaryotes > Animals > Birds > other Neoaves)
The steps and any description are KEGG's general ones. This genome's genes are matched to them by orthology.
Only part of this genome's gene assignments is listed here.

Reactions:
  beta-Carotene => Retinal. beta-Carotene + Oxygen <=> 2 Retinal (R00032, EC 1.13.11.63). Catalysed by beta-carotene 15,15'-dioxygenase: BCO1 (140656833).
  Retinal => Retinoate. Retinal + NAD+ + H2O <=> Retinoate + NADH + H+ (R02123, EC 1.2.1.36). Catalysed by retinal dehydrogenase: ALDH1A1 (140650616), ALDH1A3 (140655189), ALDH1A2 (140655515).
  Retinoate => all-trans-Retinoyl-beta-glucuronide. Retinoate + UDP-glucuronate <=> all-trans-Retinoyl-beta-glucuronide + UDP (R02902, EC 2.4.1.17). Catalysed by glucuronosyltransferase: 140657600, 140657606.
  Retinoate => all-trans-18-Hydroxyretinoic acid. Retinoate + [Reduced NADPH---hemoprotein reductase] + Oxygen <=> all-trans-18-Hydroxyretinoic acid + [Oxidized NADPH---hemoprotein reductase] + H2O (R08390, EC 1.14.14.-). Catalysed by cytochrome P450 family 26 subfamily A: CYP26A1 (140655726); cytochrome P450 family 26 subfamily B: CYP26B1 (140651949); cytochrome P450 family 26 subfamily C: CYP26C1 (140655610).
  Retinoate => all-trans-4-Hydroxyretinoic acid. Retinoate + [Reduced NADPH---hemoprotein reductase] + Oxygen <=> all-trans-4-Hydroxyretinoic acid + [Oxidized NADPH---hemoprotein reductase] + H2O (R08392, EC 1.14.14.-). Catalysed by cytochrome P450 family 2 subfamily W1: 140658845, CYP2W1 (140658846); cytochrome P450 family 26 subfamily A: CYP26A1; cytochrome P450 family 26 subfamily B: CYP26B1; cytochrome P450 family 26 subfamily C: CYP26C1.
  Retinal => Retinoate. Retinal + Oxygen + H2O <=> Retinoate + Hydrogen peroxide (R02125, EC 1.2.3.1). Catalysed by aldehyde oxidase: AOX1 (140657295).
  11-cis-Retinal <=> 11-cis-Retinol. 11-cis-Retinol + NAD+ <=> 11-cis-Retinal + NADH + H+ (R03048, EC 1.1.1.315, 1.1.1.-). Catalysed by 11-cis-retinol dehydrogenase / 3alpha-hydroxysteroid dehydrogenase: RDH5 (140644430); retinol dehydrogenase 10: RDH10 (140647579).
  11-cis-Retinol => 11-cis-Retinyl palmitate. Palmitoyl-CoA + 11-cis-Retinol <=> CoA + 11-cis-Retinyl palmitate (R08381, EC 2.3.1.76). Catalysed by diacylglycerol O-acyltransferase 1: DGAT1 (140648684).
  11-cis-Retinol => 11-cis-Retinyl palmitate. Palmitoylphosphatidylcholine + 11-cis-Retinol <=> 11-cis-Retinyl palmitate + 2-Acyl-sn-glycero-3-phosphocholine (R08389, EC 2.3.1.135). Catalysed by phosphatidylcholine-retinol O-acyltransferase: LRAT (140652277).
  11-cis-Retinal <=> 11-cis-Retinol. 11-cis-Retinol + NADP+ <=> 11-cis-Retinal + NADPH + H+ (R08380, EC 1.1.1.-). Catalysed by retinol dehydrogenase 10: RDH10.
  9-cis-Retinol <=> 9-cis-Retinal. 9-cis-Retinol + NAD+ <=> 9-cis-Retinal + NADH + H+ (R08382, EC 1.1.1.315). Catalysed by 11-cis-retinol dehydrogenase / 3alpha-hydroxysteroid dehydrogenase: RDH5.
  9-cis-Retinal => 9-cis-Retinoic acid. 9-cis-Retinal + Oxygen + H2O <=> 9-cis-Retinoic acid + Hydrogen peroxide (R08384, EC 1.2.3.1). Catalysed by aldehyde oxidase: AOX1.
  9-cis-Retinal => 9-cis-Retinoic acid. 9-cis-Retinal + NAD+ + H2O <=> 9-cis-Retinoic acid + NADH + H+ (R08385, EC 1.2.1.36). Catalysed by retinal dehydrogenase: ALDH1A1, ALDH1A3, ALDH1A2.
  9-cis-Retinol <=> 9-cis-Retinal. 9-cis-Retinol + NADP+ <=> 9-cis-Retinal + NADPH + H+ (R08383, EC 1.1.1.-). Catalysed by dehydrogenase/reductase SDR family member 4: 140645795; retinol dehydrogenase 12: 140652871.
  Retinol <=> Retinal. Retinol + NAD+ <=> Retinal + NADH + H+ (R02124, EC 1.1.1.1, 1.1.1.105). Catalysed by S-(hydroxymethyl)glutathione dehydrogenase / alcohol dehydrogenase: 140651664; retinol dehydrogenase 16: 140644578; all-trans-retinol dehydrogenase (NAD+): SDR16C5 (140646911), 140647634; dehydrogenase/reductase SDR family member 7C: DHRS7C (140660401).
  Retinol => Retinyl ester. Acyl-CoA + Retinol <=> CoA + Retinyl ester (R02366, EC 2.3.1.76). Catalysed by diacylglycerol O-acyltransferase 1: DGAT1.
  Retinyl ester => Retinol. Retinyl palmitate + H2O <=> Retinol + Hexadecanoic acid (R02368, EC 3.1.1.-). Catalysed by patatin-like phospholipase domain-containing protein 4: PNPLA4 (140646111).
  Retinol <=> Retinyl palmitate. Palmitoyl-CoA + Retinol <=> CoA + Retinyl palmitate (R02367, EC 2.3.1.76). Catalysed by diacylglycerol O-acyltransferase 1: DGAT1.
  Retinol => all-trans-13,14-Dihydroretinol. all-trans-13,14-Dihydroretinol + Acceptor <=> Retinol + Reduced acceptor (R07163, EC 1.3.99.23). Catalysed by all-trans-retinol 13,14-reductase: RETSAT (140643891), 140662426.
  Retinol <=> Retinal. Retinol + NADP+ <=> Retinal + NADPH + H+ (R08379, EC 1.1.1.300, 1.1.1.-). Catalysed by short-chain dehydrogenase/reductase 3: DHRS3 (140661523); dehydrogenase/reductase SDR family member 4: 140645795; retinol dehydrogenase 8: 140654444; retinol dehydrogenase 10: RDH10; retinol dehydrogenase 12: 140652871.
  Retinol => Retinyl ester. Phosphatidylcholine + Retinol <=> 2-Acyl-sn-glycero-3-phosphocholine + Retinyl ester (R08387, EC 2.3.1.135). Catalysed by phosphatidylcholine-retinol O-acyltransferase: LRAT.
  Retinyl ester => 11-cis-Retinol. Retinyl ester + H2O <=> 11-cis-Retinol + Fatty acid (R08388, EC 3.1.1.64). Catalysed by retinoid isomerohydrolase / lutein isomerase: RPE65 (140654179).
  Retinol => all-trans-3,4-Didehydroretinol. Retinol + 2 Reduced adrenal ferredoxin + 2 H+ + Oxygen <=> all-trans-3,4-Didehydroretinol + 2 Oxidized adrenal ferredoxin + 2 H2O (R11952, EC 1.14.19.53). Catalysed by all-trans-retinol 3,4-desaturase: CYP27C1 (140657558).

Name of this pathway: Retinol metabolism - Ciconia boyciana (Oriental stork)
KEGG pathway cboy00830
Class: Metabolism > Metabolism of cofactors and vitamins
